Target: Znf146
Organism: Mus musculus (translated from human by orthology)
Evidence: text mining, prediction, high-throughput screens or automatic expansion of pathway diagrams; not curated as such by hand
Identifier: Q8BQN6
Protein name: Zinc finger protein OZF

Text-mined or predicted regulation:
1. E2f4 (Transcription factor E2F4) regulates transcription of Znf146 [HTRIdb, PAZAR, DoRothEA confidence D; PMID 17531812]
2. Transcription factors without a cited paper, each regulates transcription of Znf146: Egr1, Ets1, Hnf4a [PAZAR, DoRothEA confidence D]; Zfp110, Zfp369 [ReMap, DoRothEA confidence D]